Organism: Oryza brachyantha
Source: MapMan bin assignment (PLAZA 5.0)

Kinase (2):
LOC102700877, LOC102704822

MapMan bin: Cellular respiration > pyruvate oxidation > mitochondrial pyruvate dehydrogenase complex > regulation
Identifier: 2.2.1.4
Parent bin: Cellular respiration > pyruvate oxidation > mitochondrial pyruvate dehydrogenase complex
Child terms with annotated genes: Cellular respiration > pyruvate oxidation > mitochondrial pyruvate dehydrogenase complex > regulation > pyruvate dehydrogenase kinase (2)
